Organism: Plesiomonas shigelloides MS-17-188, genome GCF_003019855.1 (Gammaproteobacteria); 10 of 18 orthologous groups of one pathway present.

- Pgi, Glucose-6-phosphate isomerase (COG0166; EC 5.3.1.9): C7R88_RS12530 (WP_010864754.1, 549 aa)
- PfkA, 6-phosphofructokinase, ATP- or PPi-dependent (COG0205; EC 2.7.1.11;EC 2.7.1.90): C7R88_RS11820 (WP_010864884.1, 320 aa)
- RbsK, 6-phosphofructokinase, ribokinase family (COG0524; EC 2.7.1.11): C7R88_RS00325 (WP_010864088.1, 436 aa), C7R88_RS06435 (WP_106911166.1, 636 aa), C7R88_RS08180 (WP_106911345.1, 309 aa), C7R88_RS10455 (WP_039046380.1, 313 aa), C7R88_RS16045 (WP_084976788.1, 315 aa), C7R88_RS16120 (WP_106912201.1, 316 aa)
- Fba, Fructose bisphosphate aldolase, class II (COG0191; EC 4.1.2.13): C7R88_RS08175 (WP_106911344.1, 284 aa), C7R88_RS14415 (WP_106911903.1, 358 aa)
- TpiA, Triosephosphate isomerase (COG0149; EC 5.3.1.1): C7R88_RS11825 (WP_106911681.1, 254 aa)
- GapA, Glyceraldehyde-3-phosphate dehydrogenase (COG0057; EC 1.2.1.12): C7R88_RS14405 (WP_010864408.1, 337 aa), C7R88_RS15800 (WP_106912020.1, 331 aa)
- Pgk, 3-phosphoglycerate kinase (COG0126; EC 2.7.2.3): C7R88_RS14410 (WP_039045184.1, 387 aa)
- GpmI, Phosphoglycerate mutase, BPG-independent (COG0696; EC 5.4.2.12): C7R88_RS11765 (WP_106911678.1, 514 aa)
- Eno, Enolase (COG0148; EC 4.2.1.11): C7R88_RS14630 (WP_010864364.1, 433 aa)
- PykF, Pyruvate kinase (COG0469; EC 2.7.1.40): C7R88_RS01105 (WP_106910533.1, 470 aa), C7R88_RS15490 (WP_010864214.1, 480 aa), C7R88_RS17260 (WP_106912357.1, 348 aa)
Not found in this genome: Glk (COG0837), Hxk (COG5026), OxdD (COG2140), Pfk2 (COG4809), Fba1 (COG3588), FbaB (COG1830), GpmA (COG0588), ApgM (COG3635)

Pathway or system: Glycolysis.
